DTTP biosynthesis in Algoriphagus halophilus

Class: Pyrimidine metabolism. Proteins placed by automatic annotation (unreviewed entries).

Member: thymidylate synthase (EC 2.1.1.45). Genes: thyA (SAMN05444394_2066, A0A1N6EF65)
  dUMP + (6R)-5,10-methylene-5,6,7,8-tetrahydrofolate = 7,8-dihydrofolate + dTMP [RHEA:12104]
